# Nicotinate and nicotinamide metabolism - Phalaenopsis equestris
KEGG pathway peq00760
Organism: Phalaenopsis equestris (Eukaryotes > Plants > Monocots > Orchid family)
The steps and any description are KEGG's general ones. This genome's genes are matched to them by orthology.
Class: Metabolism > Metabolism of cofactors and vitamins

## NAD biosynthesis, aspartate => quinolinate => NAD (module M00115, complete in this genome)
1) L-Aspartate => Iminoaspartate. L-Aspartate + Oxygen <=> Iminoaspartate + Hydrogen peroxide (R00481, EC 1.4.3.16). Catalysed by L-aspartate oxidase: 110022989.
2) Iminoaspartate => Quinolinate. Quinolinate + 2 H2O + Orthophosphate <=> Iminoaspartate + Glycerone phosphate (R04292, EC 2.5.1.72). Catalysed by quinolinate synthase: 110030001.
3) Quinolinate => Nicotinate D-ribonucleotide. Nicotinate D-ribonucleotide + Diphosphate + CO2 <=> Quinolinate + 5-Phospho-alpha-D-ribose 1-diphosphate (R03348, EC 2.4.2.19). Catalysed by nicotinate-nucleotide pyrophosphorylase (carboxylating): 110026086.
4) Nicotinate D-ribonucleotide <=> Deamino-NAD+. ATP + Nicotinate D-ribonucleotide <=> Diphosphate + Deamino-NAD+ (R03005, EC 2.7.7.1, 2.7.7.18). Catalysed by nicotinamide mononucleotide adenylyltransferase: 110033858.
5) Deamino-NAD+ => NAD+. ATP + Deamino-NAD+ + L-Glutamine + H2O <=> AMP + Diphosphate + NAD+ + L-Glutamate (R00257, EC 6.3.5.1). Catalysed by NAD+ synthase (glutamine-hydrolysing): 110028346.

## Further reactions
  Nicotinate D-ribonucleotide <=> Nicotinate. Nicotinate D-ribonucleotide + Diphosphate + ADP + Orthophosphate <=> Nicotinate + 5-Phospho-alpha-D-ribose 1-diphosphate + ATP + H2O + H+ (R01724, EC 6.3.4.21). Catalysed by nicotinate phosphoribosyltransferase: 110022925, 110031486.
  Nicotinate D-ribonucleotide => Nicotinate D-ribonucleoside. Nicotinate D-ribonucleotide + H2O <=> Nicotinate D-ribonucleoside + Orthophosphate (R03346, EC 3.1.3.5). Catalysed by 5'/3'-nucleotidase: 110023382, 110028737.
  Nicotinate D-ribonucleoside => Nicotinate. Nicotinate D-ribonucleoside + H2O <=> Nicotinate + D-Ribose (R10046, EC 3.2.2.3). Catalysed by uridine nucleosidase: 110032866, 110033184.
  Deamino-NAD+ => Nicotinate D-ribonucleotide. Deamino-NAD+ + H2O <=> AMP + Nicotinate D-ribonucleotide (R03004, EC 3.6.1.22, 3.6.1.9). Catalysed by ectonucleotide pyrophosphatase/phosphodiesterase family member 1/3: 110026812; NAD+ diphosphatase: 110033131; ADP-ribose/NAD+ diphosphatase: 110018205.
  Nicotinamide => Nicotinate. Nicotinamide + H2O <=> Nicotinate + Ammonia (R01268, EC 3.5.1.19). Catalysed by nicotinamidase: 110023149; nicotinamidase: 110020891.
  NAD+ => Nicotinamide D-ribonucleotide. NAD+ + H2O <=> AMP + Nicotinamide D-ribonucleotide (R00103, EC 3.6.1.22, 3.6.1.9). Catalysed by ectonucleotide pyrophosphatase/phosphodiesterase family member 1/3: 110026812; NAD+ diphosphatase: 110033131; ADP-ribose/NAD+ diphosphatase: 110018205.
  Nicotinamide D-ribonucleotide <=> NAD+. ATP + Nicotinamide D-ribonucleotide <=> Diphosphate + NAD+ (R00137, EC 2.7.7.1, 2.7.7.18). Catalysed by nicotinamide mononucleotide adenylyltransferase: 110033858.
  NAD+ => NADP+. ATP + NAD+ <=> ADP + NADP+ (R00104, EC 2.7.1.23). Catalysed by NAD+ kinase: 110025442, 110027427, 110028317.
  NAD+ => Nicotinamide. NAD+ + Histone N6-acetyl-L-lysine + H2O <=> Nicotinamide + Histone-L-lysine + O-Acetyl-ADP-ribose + H+ (R10633, EC 2.3.1.286). Catalysed by NAD-dependent protein deacetylase/lipoamidase sirtuin 4: 110020047; NAD-dependent protein deacetylase sirtuin 6: 110018182.
  NAD+ => Nicotinamide. NAD+ + Protein N6-acetyl-L-lysine + H2O <=> Nicotinamide + Protein lysine + O-Acetyl-ADP-ribose + H+ (R10634, EC 2.3.1.286). Catalysed by NAD-dependent protein deacetylase/lipoamidase sirtuin 4: 110020047; NAD-dependent protein deacetylase sirtuin 6: 110018182.
  Nicotinamide D-ribonucleotide => Nicotinamide-beta-riboside. Nicotinamide D-ribonucleotide + H2O <=> Nicotinamide-beta-riboside + Orthophosphate (R02323, EC 3.1.3.5). Catalysed by 5'/3'-nucleotidase: 110023382, 110028737.
  Nicotinamide-beta-riboside => Nicotinamide. Nicotinamide-beta-riboside + H2O <=> Nicotinamide + D-Ribose (R01273, EC 3.2.2.3). Catalysed by uridine nucleosidase: 110032866, 110033184.

## Modules complete in this genome
  NAD biosynthesis, aspartate => quinolinate => NAD (M00115)
